L-methionine biosynthesis via de novo pathway in Ruminiclostridium papyrosolvens DSM 2782

Class: Amino-acid biosynthesis. Proteins placed by automatic annotation (unreviewed entries).

Sub-pathway: L-homoserine from L-aspartate
Step 1 of 3: aspartate kinase (EC 2.7.2.4). Genes: Cpap_0398 (F1THA1), Cpap_0402 (F1THA5)
  L-aspartate + ATP = 4-phospho-L-aspartate + ADP [RHEA:23776]
Step 3 of 3: homoserine dehydrogenase (EC 1.1.1.3). Genes: Cpap_3649 (F1T9N5)
  L-homoserine + NADP(+) = L-aspartate 4-semialdehyde + NADPH + H(+) [RHEA:15761]

Sub-pathway: L-methionine from L-homocysteine (MetH route)
Step 1 of 1: methionine synthase (EC 2.1.1.13). Genes: Cpap_3478 (F1T967)
  (6S)-5-methyl-5,6,7,8-tetrahydrofolate + L-homocysteine = (6S)-5,6,7,8-tetrahydrofolate + L-methionine [RHEA:11172]

Sub-pathway: O-acetyl-L-homoserine from L-homoserine
Step 1 of 1: homoserine O-acetyltransferase (EC 2.3.1.31). Genes: metAA (Cpap_2440, F1TB86)
  L-homoserine + acetyl-CoA = O-acetyl-L-homoserine + CoA [RHEA:13701]
